L-lysine degradation via saccharopine pathway in Anopheles dirus

Class: Amino-acid degradation. Proteins placed by automatic annotation (unreviewed entries).

Sub-pathway: glutaryl-CoA from L-lysine
Step 1 of 6: saccharopine dehydrogenase (NAD(+), L-glutamate-forming) (EC 1.5.1.9); saccharopine dehydrogenase (NADP(+), L-lysine-forming) (EC 1.5.1.8). Genes: ADIR000693 (A0A182MZ88)
  L-saccharopine + NAD(+) + H2O = (S)-2-amino-6-oxohexanoate + L-glutamate + NADH + H(+) [RHEA:24520]
  L-saccharopine + NADP(+) + H2O = L-lysine + 2-oxoglutarate + NADPH + H(+) [RHEA:19373]

Not placed at a step:
Other members. Genes: ADIR006618 (A0A182NG46)
